A KEGG organism pathway
Organism: Wallemia mellicola (Eukaryotes > Fungi > Basidiomycetes > Wallemiomycetes)
Projected from a reference pathway through KEGG orthologs, so not all of it need apply to this organism.
Only part of this genome's gene assignments is listed here.

Reaction sequence 1 (genes listed for only part of it):
(1) CO2 + D-Ribulose 1,5-bisphosphate => 3-Phospho-D-glycerate. Reaction R00024.
(2) 3-Phospho-D-glycerate => 3-Phospho-D-glyceroyl phosphate. ATP + 3-Phospho-D-glycerate <=> ADP + 3-Phospho-D-glyceroyl phosphate (R01512, EC 2.7.2.3). Catalysed by phosphoglycerate kinase: WALSEDRAFT_50099.
(3) 3-Phospho-D-glyceroyl phosphate => D-Glyceraldehyde 3-phosphate. D-Glyceraldehyde 3-phosphate + Orthophosphate + NAD+ <=> 3-Phospho-D-glyceroyl phosphate + NADH + H+ (R01061, EC 1.2.1.12). Catalysed by glyceraldehyde 3-phosphate dehydrogenase (phosphorylating): WALSEDRAFT_66127.
(4) D-Glyceraldehyde 3-phosphate <=> Glycerone phosphate (R01015, EC 5.3.1.1). Catalysed by triosephosphate isomerase (TIM): WALSEDRAFT_34131.
(5) D-Glyceraldehyde 3-phosphate + Glycerone phosphate => D-Fructose 1,6-bisphosphate. D-Fructose 1,6-bisphosphate <=> Glycerone phosphate + D-Glyceraldehyde 3-phosphate (R01068, EC 4.1.2.13). Catalysed by fructose-bisphosphate aldolase, class I: WALSEDRAFT_59667; fructose-bisphosphate aldolase, class II: WALSEDRAFT_32331.
(6) D-Fructose 1,6-bisphosphate => D-Fructose 6-phosphate. D-Fructose 1,6-bisphosphate + H2O <=> D-Fructose 6-phosphate + Orthophosphate (R00762, EC 3.1.3.11). Catalysed by fructose-1,6-bisphosphatase I: FBP-1 (WALSEDRAFT_19537).
(7) D-Fructose 6-phosphate + D-Glyceraldehyde 3-phosphate => D-Erythrose 4-phosphate + D-Xylulose 5-phosphate. Reaction R01067.
(8) D-Erythrose 4-phosphate + Glycerone phosphate => Sedoheptulose 1,7-bisphosphate. Sedoheptulose 1,7-bisphosphate <=> Glycerone phosphate + D-Erythrose 4-phosphate (R01829, EC 4.1.2.13). Catalysed by fructose-bisphosphate aldolase, class I: WALSEDRAFT_59667; fructose-bisphosphate aldolase, class II: WALSEDRAFT_32331.
(9) From the product of step 7: D-Erythrose 4-phosphate + D-Fructose 6-phosphate => Sedoheptulose 7-phosphate + D-Glyceraldehyde 3-phosphate. Sedoheptulose 7-phosphate + D-Glyceraldehyde 3-phosphate <=> D-Erythrose 4-phosphate + D-Fructose 6-phosphate (R08575, EC 2.2.1.2). Catalysed by transaldolase: WALSEDRAFT_22114, WALSEDRAFT_29902.
(10) From the product of step 8: Sedoheptulose 1,7-bisphosphate => Sedoheptulose 7-phosphate. Reaction R01845.
(11) Sedoheptulose 7-phosphate + D-Glyceraldehyde 3-phosphate => D-Ribose 5-phosphate + D-Xylulose 5-phosphate. Reaction R01641.
(12) D-Ribose 5-phosphate <=> D-Ribulose 5-phosphate (R01056, EC 5.3.1.6). Catalysed by ribose 5-phosphate isomerase A: WALSEDRAFT_40968, WALSEDRAFT_60536.
(13) From the product of step 11: D-Xylulose 5-phosphate => D-Ribulose 5-phosphate. D-Ribulose 5-phosphate <=> D-Xylulose 5-phosphate (R01529, EC 5.1.3.1). Catalysed by ribulose-phosphate 3-epimerase: WALSEDRAFT_60466.
(14) D-Ribulose 5-phosphate => D-Ribulose 1,5-bisphosphate. Reaction R01523.

Reaction sequence 2 (genes listed for only part of it):
(1) Phosphoenolpyruvate => Oxaloacetate. Reaction R00345.
(2) Oxaloacetate <=> L-Aspartate. L-Aspartate + 2-Oxoglutarate <=> Oxaloacetate + L-Glutamate (R00355, EC 2.6.1.1). Catalysed by aspartate aminotransferase, cytoplasmic: WALSEDRAFT_33463.
(3) L-Aspartate <=> Oxaloacetate. Reaction R00355 (WALSEDRAFT_33463), as in step 2 of reaction sequence 2.
(4) Oxaloacetate => Phosphoenolpyruvate. ATP + Oxaloacetate <=> ADP + Phosphoenolpyruvate + CO2 (R00341, EC 4.1.1.49). Catalysed by phosphoenolpyruvate carboxykinase (ATP): PCK1 (WALSEDRAFT_50158).

Further reactions:
* Oxaloacetate => (S)-Malate. (S)-Malate + NAD+ <=> Oxaloacetate + NADH + H+ (R00342, EC 1.1.1.37). Catalysed by malate dehydrogenase: WALSEDRAFT_31908, WALSEDRAFT_61605.
* Pyruvate <=> L-Alanine. L-Alanine + 2-Oxoglutarate <=> Pyruvate + L-Glutamate (R00258, EC 2.6.1.2). Catalysed by alanine transaminase: WALSEDRAFT_59783.
* (S)-Malate <=> Pyruvate + CO2. (S)-Malate + NADP+ <=> Pyruvate + CO2 + NADPH + H+ (R00216, EC 1.1.1.40). Catalysed by malate dehydrogenase (oxaloacetate-decarboxylating)(NADP+): WALSEDRAFT_59083.

Name of this pathway: Carbon fixation in photosynthetic organisms - Wallemia mellicola
KEGG pathway wse00710
Class: Metabolism > Energy metabolism
